Organism: Symmachiella macrocystis. Proteins placed by automatic annotation (unreviewed entries).

Sub-pathway: (R)-pantoate from 3-methyl-2-oxobutanoate
Step 1 of 2: 3-methyl-2-oxobutanoate hydroxymethyltransferase (EC 2.1.2.11). Genes: panB (CA54_29420, A0A5C6BPG7)
  (6R)-5,10-methylene-5,6,7,8-tetrahydrofolate + 3-methyl-2-oxobutanoate + H2O = 2-dehydropantoate + (6S)-5,6,7,8-tetrahydrofolate [RHEA:11824]

Sub-pathway: (R)-pantothenate from (R)-pantoate and beta-alanine
Step 1 of 1: pantoate--beta-alanine ligase (AMP-forming) (EC 6.3.2.1). Genes: panC (CA54_02760, A0A5C6BJV5)
  (R)-pantoate + beta-alanine + ATP = (R)-pantothenate + AMP + diphosphate + H(+) [RHEA:10912]

Pathway: (R)-pantothenate biosynthesis (cofactor biosynthesis) in Symmachiella macrocystis.
